A KEGG organism pathway
Organism: Ketogulonicigenium robustum (Prokaryotes > Bacteria > Alphaproteobacteria > Ketogulonicigenium)
The steps and any description are KEGG's general ones. This genome's genes are matched to them by orthology.

Interactions and regulation (reference wiring, genes placed by orthology):
- Key: -> activation, -| inhibition, => induced expression, =| repressed expression, --- binding, -+- dissociation, ..> indirect effect, -/- lost interaction, ... state change.
- dnaA => gcrA; dnaB
- gcrA => ctrA
- gcrA =| dnaB
- ctrA => ftsQ; ftsZ; ftsA; ftsW; murG; ccrM; pleD
- cckA -> chpT (phosphorylation)
- chpT -> ctrA (phosphorylation)
- lon -| ccrM
- the complex of clpP + clpX -| ctrA

Genes:
- lon (BVG79_01168): ATP-dependent Lon protease [K01338; EC 3.4.21.53]
- clpP (BVG79_01468): ATP-dependent Clp protease, protease subunit [K01358; EC 3.4.21.92]
- dnaA (BVG79_02049): chromosomal replication initiation protein [K02313]
- dnaB (BVG79_01181): replicative DNA helicase [K02314; EC 5.6.2.3]
- pleD (BVG79_00809): GGDEF domain protein [K02488; EC 2.7.7.65]
- murG (BVG79_01600): UDP-N-acetylglucosamine--N-acetylmuramyl-(pentapeptide) pyrophosphoryl-undecaprenol N-acetylglucosamine transferase [K02563; EC 2.4.1.227]
- ftsZ (BVG79_01594): cell division protein FtsZ [K03531]
- clpX (BVG79_01466): ATP-dependent protease ATP-binding subunit [K03544]
- ftsW (BVG79_01601): cell division protein FtsW [K03588; EC 2.4.99.28]
- ftsQ (BVG79_01596): cell division protein FtsQ [K03589]
- ftsA (BVG79_01595): cell division protein FtsA [K03590]
- rseP (BVG79_00999): regulator of sigma E protease [K11749; EC 3.4.24.-]
- ccrM (BVG79_02402): modification methylase [K13581; EC 2.1.1.72]
- gcrA (BVG79_01797): GcrA cell cycle regulator [K13583]
- ctrA (BVG79_01008): cell cycle transcriptional regulator CtrA [K13584]
- cckA (BVG79_01310): two-component system, cell cycle sensor histidine kinase and response regulator CckA [K13587; EC 2.7.13.3]
- chpT (BVG79_00897): histidine phosphotransferase ChpT [K13588]

The pathway described above: Cell cycle - Caulobacter - Ketogulonicigenium robustum
KEGG pathway kro04112
Class: Cellular Processes > Cell growth and death
